Purine nucleoside salvage in Streptomyces liangshanensis

Class: Purine metabolism. Proteins placed by automatic annotation (unreviewed entries).

Member: purine-nucleoside phosphorylase (EC 2.4.2.1). Genes: HA039_20200 (A0A6G9H1C9)
  a purine D-ribonucleoside + phosphate = a purine nucleobase + alpha-D-ribose 1-phosphate [RHEA:19805]
Member: purine-nucleoside phosphorylase (EC 2.4.2.1). Genes: HA039_12275 (A0A6G9GYE0)
  a purine 2'-deoxy-D-ribonucleoside + phosphate = a purine nucleobase + 2-deoxy-alpha-D-ribose 1-phosphate [RHEA:36431]
